# Streptomycin biosynthesis - Klebsiella pneumoniae subsp. pneumoniae KPNIH30
KEGG pathway kpw00521
Organism: Klebsiella pneumoniae subsp. pneumoniae KPNIH30 (Prokaryotes > Bacteria > Enterobacteria > Klebsiella)
Derived from the reference map by orthology, which does not show that the pathway is active here.
Class: Metabolism > Biosynthesis of other secondary metabolites

Streptomycin is an aminocyclitol-aminoglycoside antibiotic produced by Streptomyces griseus. Streptomycin consists of aminocyclitol (streptidine), 6-deoxyhexose (streptose), and N-methyl-L-glucosamine moieties, which are formed by independent biosynthetic pathways. All of the moieties are derived from D-glucose. The streptidine moiety is synthesized via myo-inositol, which is then oxidized at C-1 and transaminated to give scyllo-inosamine. After phosphorylation, the compound is transamidinated by arginine. The same procedure is repeated at the C-3 position. The streptose moiety is made from D-glucose via a dTDP-glucose pathway. The exact biosynthetic route for the N-methyl-L-glucosamine moiety is unknown, though the biosynthetic gene cluster have been proposed.

dTDP-L-Rha biosynthesis, Glc-1P => dTDP-L-Rha (module M00793, partly present):
(1) D-Glucose 1-phosphate => dTDP-glucose. dTTP + D-Glucose 1-phosphate <=> Diphosphate + dTDP-glucose (R02328, EC 2.7.7.24). Catalysed by glucose-1-phosphate thymidylyltransferase: KPNIH30_00735.
(2) dTDP-glucose => dTDP-4-oxo-6-deoxy-D-glucose. dTDP-glucose <=> dTDP-4-oxo-6-deoxy-D-glucose + H2O (R06513, EC 4.2.1.46). Catalysed by dTDP-glucose 4,6-dehydratase: KPNIH30_00730.
(3) dTDP-4-oxo-6-deoxy-D-glucose => dTDP-4-dehydro-beta-L-rhamnose. Reaction R06514. No gene is listed for this step.
(4) dTDP-4-dehydro-beta-L-rhamnose => dTDP-L-rhamnose. Reaction R02777. No gene is listed for this step.

Further reactions:
D-Glucose 1-phosphate <=> D-Glucose 6-phosphate (R08639, EC 5.4.2.2). Catalysed by phosphoglucomutase: KPNIH30_07950.
1D-myo-Inositol 3-phosphate => myo-Inositol. 1D-myo-Inositol 3-phosphate + H2O <=> myo-Inositol + Orthophosphate (R01187, EC 3.1.3.25). Catalysed by myo-inositol-1(or 4)-monophosphatase: KPNIH30_01610, KPNIH30_07525, KPNIH30_19880.
myo-Inositol => 2,4,6/3,5-Pentahydroxycyclohexanone. myo-Inositol + NAD+ <=> 2,4,6/3,5-Pentahydroxycyclohexanone + NADH + H+ (R01183, EC 1.1.1.18). Catalysed by myo-inositol 2-dehydrogenase / D-chiro-inositol 1-dehydrogenase: KPNIH30_02870, KPNIH30_06795.
D-Glucose => D-Glucose 6-phosphate. ATP + D-Glucose <=> ADP + D-Glucose 6-phosphate (R00299, EC 2.7.1.2). Catalysed by glucokinase: glk (KPNIH30_19235).

Compounds on the reference map, across all species:
D-Glucose; D-Glucose 6-phosphate; D-Glucose 1-phosphate; myo-Inositol; Streptomycin; dTDP-4-dehydro-beta-L-rhamnose; 2,4,6/3,5-Pentahydroxycyclohexanone; dTDP-glucose; Streptidine 6-phosphate; Streptomycin 6-phosphate; 1-Amino-1-deoxy-scyllo-inositol; Dihydrostreptomycin 6-phosphate; 1-Amino-1-deoxy-scyllo-inositol 4-phosphate; 1-Guanidino-1-deoxy-scyllo-inositol 4-phosphate; 1D-1-Guanidino-3-amino-1,3-dideoxy-scyllo-inositol; dTDP-L-rhamnose; dTDP-L-dihydrostreptose; 1D-myo-Inositol 3-phosphate; 1-Guanidino-1-deoxy-scyllo-inositol; 1D-1-Guanidino-1-deoxy-3-dehydro-scyllo-inositol; O-(1->4)-alpha-L-Dihydrostreptosyl-streptidine 6-phosphate; NDP-N-methyl-L-glucosamine; N1-Amidinostreptamine 6-phosphate; dTDP-4-oxo-6-deoxy-D-glucose

Related pathways:
Polyketide sugar unit biosynthesis
